Mitochondrial fatty acid beta-oxidation in Colobus angolensis palliatus

Class: Lipid metabolism. Proteins placed by automatic annotation (unreviewed entries).

Member: medium-chain acyl-CoA dehydrogenase (EC 1.3.8.7). Genes: ENSCANG00000032371.1 (A0A2K5IMN0)
  hexanoyl-CoA + oxidized [electron-transfer flavoprotein] + H(+) = (2E)-hexenoyl-CoA + reduced [electron-transfer flavoprotein] [RHEA:43464]
  oxidized [electron-transfer flavoprotein] + hexadecanoyl-CoA + H(+) = (2E)-hexadecenoyl-CoA + reduced [electron-transfer flavoprotein] [RHEA:43448]
  tetradecanoyl-CoA + oxidized [electron-transfer flavoprotein] + H(+) = (2E)-tetradecenoyl-CoA + reduced [electron-transfer flavoprotein] [RHEA:47316]
  dodecanoyl-CoA + oxidized [electron-transfer flavoprotein] + H(+) = (2E)-dodecenoyl-CoA + reduced [electron-transfer flavoprotein] [RHEA:47296]
  a medium-chain 2,3-saturated fatty acyl-CoA + oxidized [electron-transfer flavoprotein] + H(+) = a medium-chain (2E)-enoyl-CoA + reduced [electron-transfer flavoprotein] [RHEA:14477]
  pentanoyl-CoA + oxidized [electron-transfer flavoprotein] + H(+) = (2E)-pentenoyl-CoA + reduced [electron-transfer flavoprotein] [RHEA:43456]
  decanoyl-CoA + oxidized [electron-transfer flavoprotein] + H(+) = (2E)-decenoyl-CoA + reduced [electron-transfer flavoprotein] [RHEA:48176]
  octanoyl-CoA + oxidized [electron-transfer flavoprotein] + H(+) = (2E)-octenoyl-CoA + reduced [electron-transfer flavoprotein] [RHEA:48180]
Member: long-chain-acyl-CoA dehydrogenase (EC 1.3.8.8). Genes: ENSCANG00000030747.1 (A0A2K5IDA9)
  hexanoyl-CoA + oxidized [electron-transfer flavoprotein] + H(+) = (2E)-hexenoyl-CoA + reduced [electron-transfer flavoprotein] [RHEA:43464]
  oxidized [electron-transfer flavoprotein] + hexadecanoyl-CoA + H(+) = (2E)-hexadecenoyl-CoA + reduced [electron-transfer flavoprotein] [RHEA:43448]
  tetradecanoyl-CoA + oxidized [electron-transfer flavoprotein] + H(+) = (2E)-tetradecenoyl-CoA + reduced [electron-transfer flavoprotein] [RHEA:47316]
  dodecanoyl-CoA + oxidized [electron-transfer flavoprotein] + H(+) = (2E)-dodecenoyl-CoA + reduced [electron-transfer flavoprotein] [RHEA:47296]
  decanoyl-CoA + oxidized [electron-transfer flavoprotein] + H(+) = (2E)-decenoyl-CoA + reduced [electron-transfer flavoprotein] [RHEA:48176]
  octanoyl-CoA + oxidized [electron-transfer flavoprotein] + H(+) = (2E)-octenoyl-CoA + reduced [electron-transfer flavoprotein] [RHEA:48180]
  eicosanoyl-CoA + oxidized [electron-transfer flavoprotein] + H(+) = (2E)-eicosenoyl-CoA + reduced [electron-transfer flavoprotein] [RHEA:47236]
  a long-chain 2,3-saturated fatty acyl-CoA + oxidized [electron-transfer flavoprotein] + H(+) = a long-chain (2E)-enoyl-CoA + reduced [electron-transfer flavoprotein] [RHEA:17721]
  oxidized [electron-transfer flavoprotein] + (9Z)-octadecenoyl-CoA + H(+) = (2E,9Z)-octadecadienoyl-CoA + reduced [electron-transfer flavoprotein] [RHEA:47300]
  octadecanoyl-CoA + oxidized [electron-transfer flavoprotein] + H(+) = (2E)-octadecenoyl-CoA + reduced [electron-transfer flavoprotein] [RHEA:47240]
  docosanoyl-CoA + oxidized [electron-transfer flavoprotein] + H(+) = (2E)-docosenoyl-CoA + reduced [electron-transfer flavoprotein] [RHEA:47228]
  (5Z)-tetradecenoyl-CoA + oxidized [electron-transfer flavoprotein] + H(+) = (2E,5Z)-tetradecadienoyl-CoA + reduced [electron-transfer flavoprotein] [RHEA:47448]
  (5E)-tetradecenoyl-CoA + oxidized [electron-transfer flavoprotein] + H(+) = (2E,5E)-tetradecadienoyl-CoA + reduced [electron-transfer flavoprotein] [RHEA:49828]
  tetracosanoyl-CoA + oxidized [electron-transfer flavoprotein] + H(+) = (2E)-tetracosenoyl-CoA + reduced [electron-transfer flavoprotein] [RHEA:47232]
Member: long-chain-acyl-CoA dehydrogenase (EC 1.3.8.8). Genes: ENSCANG00000030747.1 (A0A2K5IDB5)
  hexanoyl-CoA + oxidized [electron-transfer flavoprotein] + H(+) = (2E)-hexenoyl-CoA + reduced [electron-transfer flavoprotein] [RHEA:43464]
  oxidized [electron-transfer flavoprotein] + hexadecanoyl-CoA + H(+) = (2E)-hexadecenoyl-CoA + reduced [electron-transfer flavoprotein] [RHEA:43448]
  tetradecanoyl-CoA + oxidized [electron-transfer flavoprotein] + H(+) = (2E)-tetradecenoyl-CoA + reduced [electron-transfer flavoprotein] [RHEA:47316]
  dodecanoyl-CoA + oxidized [electron-transfer flavoprotein] + H(+) = (2E)-dodecenoyl-CoA + reduced [electron-transfer flavoprotein] [RHEA:47296]
  decanoyl-CoA + oxidized [electron-transfer flavoprotein] + H(+) = (2E)-decenoyl-CoA + reduced [electron-transfer flavoprotein] [RHEA:48176]
  octanoyl-CoA + oxidized [electron-transfer flavoprotein] + H(+) = (2E)-octenoyl-CoA + reduced [electron-transfer flavoprotein] [RHEA:48180]
  octadecanoyl-CoA + oxidized [electron-transfer flavoprotein] + H(+) = (2E)-octadecenoyl-CoA + reduced [electron-transfer flavoprotein] [RHEA:47240]
  a long-chain 2,3-saturated fatty acyl-CoA + oxidized [electron-transfer flavoprotein] + H(+) = a long-chain (2E)-enoyl-CoA + reduced [electron-transfer flavoprotein] [RHEA:17721]
  oxidized [electron-transfer flavoprotein] + (9Z)-octadecenoyl-CoA + H(+) = (2E,9Z)-octadecadienoyl-CoA + reduced [electron-transfer flavoprotein] [RHEA:47300]
  eicosanoyl-CoA + oxidized [electron-transfer flavoprotein] + H(+) = (2E)-eicosenoyl-CoA + reduced [electron-transfer flavoprotein] [RHEA:47236]
  docosanoyl-CoA + oxidized [electron-transfer flavoprotein] + H(+) = (2E)-docosenoyl-CoA + reduced [electron-transfer flavoprotein] [RHEA:47228]
  (5Z)-tetradecenoyl-CoA + oxidized [electron-transfer flavoprotein] + H(+) = (2E,5Z)-tetradecadienoyl-CoA + reduced [electron-transfer flavoprotein] [RHEA:47448]
  tetracosanoyl-CoA + oxidized [electron-transfer flavoprotein] + H(+) = (2E)-tetracosenoyl-CoA + reduced [electron-transfer flavoprotein] [RHEA:47232]
  (5E)-tetradecenoyl-CoA + oxidized [electron-transfer flavoprotein] + H(+) = (2E,5E)-tetradecadienoyl-CoA + reduced [electron-transfer flavoprotein] [RHEA:49828]
Member: medium-chain acyl-CoA dehydrogenase (EC 1.3.8.7). Genes: ENSCANG00000032371.1 (A0A2K5IMJ1)
  hexanoyl-CoA + oxidized [electron-transfer flavoprotein] + H(+) = (2E)-hexenoyl-CoA + reduced [electron-transfer flavoprotein] [RHEA:43464]
  tetradecanoyl-CoA + oxidized [electron-transfer flavoprotein] + H(+) = (2E)-tetradecenoyl-CoA + reduced [electron-transfer flavoprotein] [RHEA:47316]
  oxidized [electron-transfer flavoprotein] + hexadecanoyl-CoA + H(+) = (2E)-hexadecenoyl-CoA + reduced [electron-transfer flavoprotein] [RHEA:43448]
  dodecanoyl-CoA + oxidized [electron-transfer flavoprotein] + H(+) = (2E)-dodecenoyl-CoA + reduced [electron-transfer flavoprotein] [RHEA:47296]
  a medium-chain 2,3-saturated fatty acyl-CoA + oxidized [electron-transfer flavoprotein] + H(+) = a medium-chain (2E)-enoyl-CoA + reduced [electron-transfer flavoprotein] [RHEA:14477]
  pentanoyl-CoA + oxidized [electron-transfer flavoprotein] + H(+) = (2E)-pentenoyl-CoA + reduced [electron-transfer flavoprotein] [RHEA:43456]
  decanoyl-CoA + oxidized [electron-transfer flavoprotein] + H(+) = (2E)-decenoyl-CoA + reduced [electron-transfer flavoprotein] [RHEA:48176]
  octanoyl-CoA + oxidized [electron-transfer flavoprotein] + H(+) = (2E)-octenoyl-CoA + reduced [electron-transfer flavoprotein] [RHEA:48180]
